L-arginine biosynthesis in Corynebacterium doosanense CAU 212 = DSM 45436

Class: Amino-acid biosynthesis. Proteins placed by automatic annotation (unreviewed entries).

Sub-pathway: N(2)-acetyl-L-ornithine from L-glutamate
Step 1 of 4: amino-acid N-acetyltransferase (EC 2.3.1.1); glutamate N-acetyltransferase (EC 2.3.1.35). Genes: argJ (CDOO_06895, A0A097IFV2)
  L-glutamate + acetyl-CoA = N-acetyl-L-glutamate + CoA + H(+) [RHEA:24292]
  N(2)-acetyl-L-ornithine + L-glutamate = N-acetyl-L-glutamate + L-ornithine [RHEA:15349]
Step 2 of 4: acetylglutamate kinase (EC 2.7.2.8). Genes: argB (CDOO_06900, A0A097IFV3)
  N-acetyl-L-glutamate + ATP = N-acetyl-L-glutamyl 5-phosphate + ADP [RHEA:14629]
Step 3 of 4: N-acetyl-gamma-glutamyl-phosphate reductase (EC 1.2.1.38). Genes: argC (CDOO_06890, A0A097IFV0)
  N-acetyl-L-glutamate 5-semialdehyde + phosphate + NADP(+) = N-acetyl-L-glutamyl 5-phosphate + NADPH + H(+) [RHEA:21588]
Step 4 of 4: acetylornithine transaminase (EC 2.6.1.11). Genes: argD (CDOO_06905, A0A097IFV5)
  N(2)-acetyl-L-ornithine + 2-oxoglutarate = N-acetyl-L-glutamate 5-semialdehyde + L-glutamate [RHEA:18049]

Sub-pathway: carbamoyl phosphate from bicarbonate
Step 1 of 1: carbamoyl-phosphate synthase (glutamine-hydrolyzing) (EC 6.3.5.5). Genes: carA (CDOO_07740, A0A097IGB5)
  hydrogencarbonate + L-glutamine + 2 ATP + H2O = carbamoyl phosphate + L-glutamate + 2 ADP + phosphate + 2 H(+) [RHEA:18633]
  L-glutamine + H2O = L-glutamate + NH4(+) [RHEA:15889]
Step 1 of 1: carbamoyl-phosphate synthase (glutamine-hydrolyzing) (EC 6.3.5.5); carbamoyl-phosphate synthase (ammonia) (EC 6.3.4.16). Genes: carB (CDOO_07735, A0A097IG91)
  hydrogencarbonate + L-glutamine + 2 ATP + H2O = carbamoyl phosphate + L-glutamate + 2 ADP + phosphate + 2 H(+) [RHEA:18633]
  hydrogencarbonate + NH4(+) + 2 ATP = carbamoyl phosphate + 2 ADP + phosphate + 2 H(+) [RHEA:18029]

Sub-pathway: L-arginine from L-ornithine and carbamoyl phosphate
Step 2 of 3: argininosuccinate synthase (EC 6.3.4.5). Genes: argG (CDOO_06920, A0A097IFV7)
  L-citrulline + L-aspartate + ATP = 2-(N(omega)-L-arginino)succinate + AMP + diphosphate + H(+) [RHEA:10932]
Step 3 of 3: argininosuccinate lyase (EC 4.3.2.1). Genes: argH (CDOO_06925, A0A097IFV6)
  2-(N(omega)-L-arginino)succinate = fumarate + L-arginine [RHEA:24020]

Not placed at a step:
Other members. Genes: argR (CDOO_06915, A0A097IFV4)
